Photosynthesis > carbon dioxide-bicarbonate interconversion > alpha-type carbonic anhydrase
Cucumis sativus L., MapMan bin assignment (PLAZA 5.0)

Identifier: 1.5.1
Parent bin: Photosynthesis > carbon dioxide-bicarbonate interconversion

Genes assigned to this bin (12):
- CsaV3_1G013850
- CsaV3_1G013860
- CsaV3_1G013870
- CsaV3_1G013890
- CsaV3_1G013910
- CsaV3_3G036150
- CsaV3_3G036160
- CsaV3_3G036170
- CsaV3_3G036180
- CsaV3_3G037320
- CsaV3_4G027720
- CsaV3_6G039990
